Organism: Letharia columbiana. Proteins placed by automatic annotation (unreviewed entries).

Other members. Genes: HO173_000086 (A0A8H6LA15)

Pathway: ergot alkaloid biosynthesis (alkaloid biosynthesis) in Letharia columbiana.
